O-Antigen nucleotide sugar biosynthesis - Roseburia intestinalis XB6B4
KEGG pathway rix00541
Organism: Roseburia intestinalis XB6B4 (Prokaryotes > Bacteria > Clostridia > Roseburia)
Projected from a reference pathway through KEGG orthologs, so not all of it need apply to this organism.
Class: Metabolism > Glycan biosynthesis and metabolism

## dTDP-L-Rha biosynthesis, Glc-1P => dTDP-L-Rha (module M00793, complete in this genome)
1. D-Glucose 1-phosphate => dTDP-glucose. dTTP + D-Glucose 1-phosphate <=> Diphosphate + dTDP-glucose (R02328, EC 2.7.7.24). Catalysed by glucose-1-phosphate thymidylyltransferase: RO1_34760.
2. dTDP-glucose => dTDP-4-oxo-6-deoxy-D-glucose. dTDP-glucose <=> dTDP-4-oxo-6-deoxy-D-glucose + H2O (R06513, EC 4.2.1.46). Catalysed by dTDP-glucose 4,6-dehydratase: RO1_34750.
3. dTDP-4-oxo-6-deoxy-D-glucose <=> dTDP-4-dehydro-beta-L-rhamnose (R06514, EC 5.1.3.13). Catalysed by dTDP-4-dehydrorhamnose 3,5-epimerase: RO1_20340, RO1_34770.
4. dTDP-4-dehydro-beta-L-rhamnose => dTDP-L-rhamnose. dTDP-L-rhamnose + NADP+ <=> dTDP-4-dehydro-beta-L-rhamnose + NADPH + H+ (R02777, EC 1.1.1.133). Catalysed by dTDP-4-dehydrorhamnose reductase: RO1_34710.

## Further reactions
- UDP-glucose => UDP-glucuronate. UDP-glucose + H2O + 2 NAD+ <=> UDP-glucuronate + 2 NADH + 2 H+ (R00286, EC 1.1.1.22). Catalysed by UDPglucose 6-dehydrogenase: RO1_20990.
- GDP-mannose => GDP-4-dehydro-6-deoxy-D-mannose. GDP-mannose <=> GDP-4-dehydro-6-deoxy-D-mannose + H2O (R00888, EC 4.2.1.47). Catalysed by GDPmannose 4,6-dehydratase: RO1_20930.
- D-Mannose 1-phosphate <=> GDP-mannose. GTP + D-Mannose 1-phosphate <=> Diphosphate + GDP-mannose (R00885, EC 2.7.7.13). Catalysed by mannose-1-phosphate guanylyltransferase: RO1_20950.
- N-Acetyl-alpha-D-glucosamine 1-phosphate => UDP-N-acetyl-alpha-D-glucosamine. UTP + N-Acetyl-alpha-D-glucosamine 1-phosphate <=> Diphosphate + UDP-N-acetyl-alpha-D-glucosamine (R00416, EC 2.7.7.23). Catalysed by UDP-N-acetylglucosamine pyrophosphorylase: RO1_36760.

## Modules complete in this genome
- dTDP-L-Rha biosynthesis, Glc-1P => dTDP-L-Rha (M00793)
